purine nucleotides de novo biosynthesis II

Organism: Streptococcus pneumoniae Taiwan19F-14
Source: SPNE487213Cyc 17.0 (computationally predicted pathway/genome database)

Identifier: PWY-841
Synonyms: purine biosynthesis 2
Pathway class: Purine Nucleotides De Novo Biosynthesis
Sub-pathways: inosine-5'-phosphate biosynthesis II; 5-aminoimidazole ribonucleotide biosynthesis I
Linked pathways: 5-amino-1-(5-phospho-D-ribosyl)imidazole -> superpathway of thiamin diphosphate biosynthesis I
Evidence: computational

Reaction steps:
[5-aminoimidazole ribonucleotide biosynthesis I]
1. 5-phospho-α-D-ribose 1-diphosphate + L-glutamine + H2O => 5-phospho-β-D-ribosyl-amine + diphosphate + L-glutamate (EC 2.4.2.14; PRPPAMIDOTRANS-RXN)
   enzyme: amidophosphoribosyltransferase, encoded by purF (SPT_0085); located in cytoplasm
2. 5-phospho-β-D-ribosyl-amine + ATP + glycine => H+ + ADP + phosphate + 5-phospho-ribosyl-glycineamide (EC 6.3.4.13; GLYRIBONUCSYN-RXN)
   enzyme: phosphoribosylamine--glycine ligase, encoded by purD (SPT_0090); located in cytoplasm
3. 10-formyl-tetrahydrofolate + 5-phospho-ribosyl-glycineamide => H+ + tetrahydrofolate + 5'-phosphoribosyl-N-formylglycineamide (EC 2.1.2.2; GART-RXN)
   enzyme: phosphoribosylglycinamide formyltransferase, encoded by purN (SPT_0087); located in cytoplasm
4. ATP + 5'-phosphoribosyl-N-formylglycineamide + L-glutamine + H2O => H+ + L-glutamate + ADP + phosphate + 5-phosphoribosyl-N-formylglycineamidine (EC 6.3.5.3; FGAMSYN-RXN)
   enzyme: phosphoribosylformylglycinamidine synthase, encoded by SPT_0084; located in cytoplasm
5. ATP + 5-phosphoribosyl-N-formylglycineamidine => H+ + ADP + phosphate + 5-amino-1-(5-phospho-D-ribosyl)imidazole (EC 6.3.3.1; AIRS-RXN)
   enzyme: phosphoribosylaminoimidazole synthetase, encoded by purM (SPT_0086); located in cytoplasm
[inosine-5'-phosphate biosynthesis II]
6. 5-amino-1-(5-phospho-D-ribosyl)imidazole + CO2 => 2 H+ + 5-amino-1-(5-phospho-D-ribosyl)imidazole-4-carboxylate (EC 4.1.1.21; AIRCARBOXY-RXN)
   enzyme: phosphoribosylaminoimidazole carboxylase ATPase subunit, encoded by purK (SPT_0092); located in cytoplasm
   enzyme: phosphoribosylaminoimidazole carboxylase, catalytic subunit, encoded by purE (SPT_0091); located in cytoplasm
7. ATP + 5-amino-1-(5-phospho-D-ribosyl)imidazole-4-carboxylate + L-aspartate => H+ + ADP + phosphate + 5'-phosphoribosyl-4-(N-succinocarboxamide)-5-aminoimidazole (EC 6.3.2.6; SAICARSYN-RXN)
   enzyme: phosphoribosylaminoimidazole-succinocarboxamide synthase, encoded by SPT_0083, purC (SPT_0082); located in cytoplasm
8. 5'-phosphoribosyl-4-(N-succinocarboxamide)-5-aminoimidazole => fumarate + aminoimidazole carboxamide ribonucleotide (EC 4.3.2.2; AICARSYN-RXN)
   enzyme: adenylosuccinate lyase, encoded by purB (SPT_0094); located in cytoplasm
9. 10-formyl-tetrahydrofolate + aminoimidazole carboxamide ribonucleotide => tetrahydrofolate + phosphoribosyl-formamido-carboxamide (EC 2.1.2.3; AICARTRANSFORM-RXN)
   enzyme: bifunctional phosphoribosylaminoimidazolecarboxamide formyltransferase/IMP cyclohydrolase, encoded by purH (SPT_0089); located in cytoplasm
10. phosphoribosyl-formamido-carboxamide => IMP + H2O (EC 3.5.4.10; IMPCYCLOHYDROLASE-RXN)
   enzyme: IMP cyclohydrolase, encoded by purH (SPT_0089); located in cytoplasm; evidence: computational, PMID 15189570
11. IMP + H2O + NAD+ => XMP + NADH + H+ (EC 1.1.1.205; IMP-DEHYDROG-RXN)
   enzyme: inosine 5'-monophosphate dehydrogenase, encoded by guaB (SPT_2246); located in cytoplasm
12. XMP + H2O + L-glutamine + ATP => 2 H+ + L-glutamate + GMP + diphosphate + AMP (EC 6.3.5.2; GMP-SYN-GLUT-RXN)
   enzyme: GMP synthase, encoded by guaA (SPT_0829); located in cytoplasm
   enzyme: glutamine amidotransferase subunit PdxT, encoded by SPT_0808; located in cytoplasm
   enzyme: glutamine amidotransferase, encoded by SPT_2083; located in cytoplasm
13. L-aspartate + IMP + GTP => 2 H+ + adenylo-succinate + phosphate + GDP (EC 6.3.4.4; ADENYLOSUCCINATE-SYNTHASE-RXN)
   enzyme: adenylosuccinate synthetase, encoded by purA (SPT_0059); located in cytoplasm
   follows step 10
14. adenylo-succinate => fumarate + AMP (EC 4.3.2.2; AMPSYN-RXN)
   enzyme: adenylosuccinate lyase, encoded by purB (SPT_0094); located in cytoplasm

Genes (16): purF, purD, purN, SPT_0084, purM, purK, purE, SPT_0083, purC, purB, purH, guaB, guaA, SPT_0808, SPT_2083, purA
